Iron-sulfur cluster biosynthesis in Plesiomonas shigelloides 302-73

Class: Cofactor biosynthesis. Proteins placed by automatic annotation (unreviewed entries).

Member: cysteine desulfurase (EC 2.8.1.7). Genes: iscS (PLESHI_04042, R8ATQ0)
  (sulfur carrier)-H + L-cysteine = (sulfur carrier)-SH + L-alanine [RHEA:43892]
